Tetrahydrofolate biosynthesis in Tepidimonas alkaliphilus

Class: Cofactor biosynthesis. Proteins placed by automatic annotation (unreviewed entries).

Sub-pathway: 7,8-dihydrofolate from 2-amino-4-hydroxy-6-hydroxymethyl-7,8-dihydropteridine diphosphate and 4-aminobenzoate
Step 2 of 2: tetrahydrofolate synthase (EC 6.3.2.17); dihydrofolate synthase (EC 6.3.2.12). Genes: folC (Talka_00109, A0A554WCY3)
  (6S)-5,6,7,8-tetrahydrofolyl-(gamma-L-Glu)(n) + L-glutamate + ATP = (6S)-5,6,7,8-tetrahydrofolyl-(gamma-L-Glu)(n+1) + ADP + phosphate + H(+) [RHEA:10580]
  7,8-dihydropteroate + L-glutamate + ATP = 7,8-dihydrofolate + ADP + phosphate + H(+) [RHEA:23584]
  10-formyltetrahydrofolyl-(gamma-L-Glu)(n) + L-glutamate + ATP = 10-formyltetrahydrofolyl-(gamma-L-Glu)(n+1) + ADP + phosphate + H(+) [RHEA:51904]
  (6R)-5,10-methylenetetrahydrofolyl-(gamma-L-Glu)(n) + L-glutamate + ATP = (6R)-5,10-methylenetetrahydrofolyl-(gamma-L-Glu)(n+1) + ADP + phosphate + H(+) [RHEA:51912]

Sub-pathway: 5,6,7,8-tetrahydrofolate from 7,8-dihydrofolate
Step 1 of 1: dihydrofolate reductase (EC 1.5.1.3). Genes: folA (Talka_01923, A0A554W5P7)
  (6S)-5,6,7,8-tetrahydrofolate + NADP(+) = 7,8-dihydrofolate + NADPH + H(+) [RHEA:15009]

Not placed at a step:
Other members. Genes: folK (Talka_02014, A0A554W574)
